Pentose phosphate pathway in Bifidobacterium animalis subsp animalis ATCC 27672
Subsystem of AGORA2 Bifidobacterium animalis subsp animalis ATCC 27672, a genome-scale metabolic model of Bifidobacterium animalis subsp animalis ATCC 27672, version 2.01. It holds 18 reactions and 14 genes.

- ATP + 2-deoxy-D-ribose => 2-deoxy-D-ribose 5-phosphate(2-) + ADP + proton in the cytosol. Deoxyribokinase (EC 2.7.1.15), encoded by BAAA27672_RS07370.
- Sedoheptulose 1,7-bisphosphate <=> Dihydroxyacetone phosphate + D-Erythrose 4-phosphate in the cytosol. Sedoheptulose 1,7-bisphosphate D-glyceraldehyde-3-phosphate-lyase (EC 4.1.2.13), encoded by BAAA27672_RS00725.
- Glyceraldehyde 3-phosphate + Sedoheptulose 7-phosphate <=> D-Erythrose 4-phosphate + D-Fructose 6-phosphate in the cytosol. Transaldolase (EC 2.2.1.2), encoded by BAAA27672_RS03735.
- D-Erythrose 4-phosphate + D-xylulose 5-phosphate(2-) <=> D-Fructose 6-phosphate + Glyceraldehyde 3-phosphate in the cytosol. Transketolase (EC 2.2.1.1), encoded by BAAA27672_RS03730.
- alpha-D-Ribose 5-phosphate + D-xylulose 5-phosphate(2-) <=> Glyceraldehyde 3-phosphate + Sedoheptulose 7-phosphate in the cytosol. Transketolase (EC 2.2.1.1), encoded by BAAA27672_RS03730.
- beta-D-glucose 6-phosphate + Nicotinamide adenine dinucleotide phosphate <=> 6-phospho-D-glucono-1,5-lactone + proton + Nicotinamide adenine dinucleotide phosphate - reduced in the cytosol. beta-D-Glucose-6-phosphateNADP+ 1-oxoreductase (EC 1.1.1.49), encoded by BAAA27672_RS04640.
- 6-phospho-D-glucono-1,5-lactone + Water => 6-Phospho-D-gluconate + proton in the cytosol. 6-Phosphogluconolactonase (EC 3.1.1.31), encoded by BAAA27672_RS04650.
- 6-Phospho-D-gluconate + Nicotinamide adenine dinucleotide phosphate => Carbon dioxide + Nicotinamide adenine dinucleotide phosphate - reduced + D-ribulose 5-phosphate(2-) in the cytosol. Phosphogluconate Dehydrogenase (EC 1.1.1.351, 1.1.1.44), encoded by BAAA27672_RS04655.
- D-ribulose 5-phosphate(2-) <=> D-xylulose 5-phosphate(2-) in the cytosol. Ribulose 5-Phosphate 3-Epimerase (EC 5.1.3.1), encoded by BAAA27672_RS03470.
- hydrogenphosphate + D-xylulose 5-phosphate(2-) => Acetyl phosphate + Glyceraldehyde 3-phosphate + Water in the cytosol. D-Xylulose 5-phosphate D-glyceraldehyde-3-phosphate-lyase (EC 4.1.2.22), encoded by BAAA27672_RS04315.
- alpha-D-Ribose 5-phosphate <=> D-ribulose 5-phosphate(2-) in the cytosol. Ribose-5-Phosphate Isomerase (EC 5.3.1.6), encoded by BAAA27672_RS02295.
- 6-Phospho-D-gluconate + Nicotinamide adenine dinucleotide => Carbon dioxide + Nicotinamide adenine dinucleotide - reduced + D-ribulose 5-phosphate(2-) in the cytosol. phosphogluconate dehydrogenase, NAD-dependent, encoded by BAAA27672_RS04655.
- D-Glucose 6-phosphate + Nicotinamide adenine dinucleotide phosphate => 6-phospho-D-glucono-1,5-lactone + proton + Nicotinamide adenine dinucleotide phosphate - reduced in the cytosol. glucose 6-phosphate dehydrogenase, encoded by BAAA27672_RS04640.
- ATP + D-ribose => ADP + proton + alpha-D-Ribose 5-phosphate in the cytosol. Ribokinase (EC 2.7.1.15), encoded by BAAA27672_RS07370.
- ATP + alpha-D-Ribose 5-phosphate <=> AMP + proton + 5-Phospho-alpha-D-ribose 1-diphosphate in the cytosol. Phosphoribosylpyrophosphate Synthetase (EC 2.7.6.1), encoded by BAAA27672_RS07365 or BAAA27672_RS03220.
- ATP + D-ribulose => ADP + proton + D-ribulose 5-phosphate(2-) in the cytosol. D-Ribulokinase (EC 2.7.1.47), encoded by BAAA27672_RS00485.
- ATP + L-Ribulose => ADP + proton + L-Ribulose 5-phosphate in the cytosol. L-ribulokinase (L-ribulose) (EC 2.7.1.16), encoded by BAAA27672_RS00485.
- ATP + D-xylulose => ADP + proton + D-xylulose 5-phosphate(2-) in the cytosol. Xylulokinase (EC 2.7.1.17), encoded by BAAA27672_RS02810.